Chorismate biosynthesis in Salinicola socius

Class: Metabolic intermediate biosynthesis. Proteins placed by automatic annotation (unreviewed entries).

Sub-pathway: chorismate from D-erythrose 4-phosphate and phosphoenolpyruvate
Step 1 of 7: 3-deoxy-7-phosphoheptulonate synthase (EC 2.5.1.54). Genes: BTW07_03960 (A0A1Q8SW34), BTW07_00295 (A0A1Q8SXB4)
  D-erythrose 4-phosphate + phosphoenolpyruvate + H2O = 7-phospho-2-dehydro-3-deoxy-D-arabino-heptonate + phosphate [RHEA:14717]
Step 2 of 7: 3-dehydroquinate synthase (EC 4.2.3.4). Genes: aroB (BTW07_00160, A0A1Q8SWZ3)
  7-phospho-2-dehydro-3-deoxy-D-arabino-heptonate = 3-dehydroquinate + phosphate [RHEA:21968]
Step 3 of 7: 3-dehydroquinate dehydratase (EC 4.2.1.10). Genes: aroQ (BTW07_11210, A0A1Q8SR09)
  3-dehydroquinate = 3-dehydroshikimate + H2O [RHEA:21096]
Step 4 of 7: shikimate dehydrogenase (NADP(+)) (EC 1.1.1.25). Genes: aroE (BTW07_08375, A0A1Q8STL8)
  shikimate + NADP(+) = 3-dehydroshikimate + NADPH + H(+) [RHEA:17737]
Step 5 of 7: shikimate kinase (EC 2.7.1.71). Genes: aroK (BTW07_00165, A0A1Q8SX32)
  shikimate + ATP = 3-phosphoshikimate + ADP + H(+) [RHEA:13121]
Step 6 of 7: 3-phosphoshikimate 1-carboxyvinyltransferase (EC 2.5.1.19). Genes: aroA (BTW07_12710, A0A1Q8SQQ5)
  3-phosphoshikimate + phosphoenolpyruvate = 5-O-(1-carboxyvinyl)-3-phosphoshikimate + phosphate [RHEA:21256]
Step 7 of 7: chorismate synthase (EC 4.2.3.5). Genes: aroC (BTW07_04965, A0A1Q8SVA9)
  5-O-(1-carboxyvinyl)-3-phosphoshikimate = chorismate + phosphate [RHEA:21020]
